Aminobenzoate degradation in unclassified Fusobacterium (metagenomic species pangenome msp_0587)
Subsystem of Gut microbiome atlas model msp_0587, a genome-scale metabolic model of unclassified Fusobacterium (metagenomic species pangenome msp_0587). It holds 4 reactions.
The model file names no subsystems; reactions are grouped by the subsystem or pathway that their identifiers have in BiGG, VMH, KEGG or MetaCyc, so a group may be only a fragment of its pathway.

1. NADPH:p-benzoquinone oxidoreductase, EC 1.6.5.6, 1.6.5.2
   NADPH + H+ + Chinone → NADP + Quinol  (cytosol)

2. Acylamide aminohydrolase, EC 3.5.1.4
   H2O + Benzamide → NH3 + Benzoate  (cytosol)

3. Nitrile aminohydrolase, EC 3.5.5.1
   2 H2O + Cyanobenzene ⇌ NH3 + Benzoate  (cytosol)

4. 3-hydroxy-5-oxohexanoyl-CoA:acetate CoA-transferase, EC 2.8.3.8
   Acetyl-CoA + 3-Hydroxy-5-oxohexanoate ⇌ Acetate + 3-Hydroxy-5-oxohexanoyl-CoA  (cytosol)